Other Amino Acid Metabolism in Algiphilus aromaticivorans DG1253
Subsystem of EMBL GEMs Algiphilus aromaticivorans DG1253, a genome-scale metabolic model of Algiphilus aromaticivorans DG1253. It holds 3 reactions and 6 genes.
The model file names no subsystems; reactions are grouped by the subsystem or pathway that their identifiers have in BiGG, VMH, KEGG or MetaCyc, so a group may be only a fragment of its pathway.

- H2O + Acetamide -> Acetate + Ammonium in the cytosol. Amidase (EC 3.5.1.4), encoded by WP_043765369.1 or WP_043769377.1.
- Choline + Nicotinamide adenine dinucleotide -> Betaine aldehyde + H+ + Nicotinamide adenine dinucleotide - reduced in the cytosol. Choline dehydrogenase (EC 1.1.1.1), encoded by WP_043767801.1 or WP_052368302.1 or WP_084191292.1.
- L-Alanine + Reduced glutathione -> Cys-Gly + 5 L Glutamyl L alanine in the cytosol. G glutamyltransferase (EC 2.3.2.2), encoded by WP_043768961.1.